Photosystem I in Pediococcus claussenii ATCC BAA-344

Genome GCF_000237995.1 (Bacilli); 1 of 17 orthologous groups present.

- Ycf37, Photosystem I assembly protein Ycf37, contains TPR repeats (COG5714): PECL_RS03925 (WP_014215292.1, 219 aa)
Not found in this genome: PsaA (COG5701), PsaB (COG5702), PsaC (COG5703), PsaD (COG5704), PsaE (COG5705), PsaF (COG5706), PsaI (COG5707), PsaJ (COG5708), PsaK (COG5709), PsaL (COG5710), PsaM (COG5711), Ycf4 (COG5712), Ycf3 (COG5713), Ycf33 (COG5715), LHCA5 (COG5743), PsaX (COG5745)
